# Pyruvate metabolism - Parvicella tangerina
KEGG pathway ptan00620
Organism: Parvicella tangerina (Prokaryotes > Bacteria > Bacteroidota > Parvicella)
Derived from the reference map by orthology, which does not show that the pathway is active here.
Only part of this genome's gene assignments is listed here.
Class: Metabolism > Carbohydrate metabolism

[Pyruvate oxidation, pyruvate => acetyl-CoA (module M00307, complete in this genome)]
1) Pyruvate + Thiamin diphosphate => 2-(alpha-Hydroxyethyl)thiamine diphosphate. Pyruvate + Thiamin diphosphate <=> 2-(alpha-Hydroxyethyl)thiamine diphosphate + CO2 (R00014, EC 1.2.4.1). Catalysed by pyruvate dehydrogenase E1 component subunit alpha: acoA (CRYO30217_01222); pyruvate dehydrogenase E1 component subunit beta: bfmBAB (CRYO30217_00202).
2) 2-(alpha-Hydroxyethyl)thiamine diphosphate + Enzyme N6-(lipoyl)lysine <=> [Dihydrolipoyllysine-residue acetyltransferase] S-acetyldihydrolipoyllysine + Thiamin diphosphate (R03270, EC 1.2.4.1). Catalysed by pyruvate dehydrogenase E1 component subunit alpha: acoA; pyruvate dehydrogenase E1 component subunit beta: bfmBAB.
3) [Dihydrolipoyllysine-residue acetyltransferase] S-acetyldihydrolipoyllysine <=> Acetyl-CoA + Enzyme N6-(dihydrolipoyl)lysine. Acetyl-CoA + Enzyme N6-(dihydrolipoyl)lysine <=> CoA + [Dihydrolipoyllysine-residue acetyltransferase] S-acetyldihydrolipoyllysine (R02569, EC 2.3.1.12). Catalysed by pyruvate dehydrogenase E2 component (dihydrolipoyllysine-residue acetyltransferase): pdhC (CRYO30217_01223).
  Alternative to steps 1-3: Pyruvate => Acetyl-CoA. Pyruvate + CoA + NAD+ <=> Acetyl-CoA + CO2 + NADH + H+ (R00209, EC 1.2.1.104). Catalysed by pyruvate dehydrogenase E1 component subunit alpha: acoA; pyruvate dehydrogenase E1 component subunit beta: bfmBAB; dihydrolipoyl dehydrogenase: lpd_1 (CRYO30217_02253), lpd_2 (CRYO30217_03013); pyruvate dehydrogenase E2 component (dihydrolipoyllysine-residue acetyltransferase): pdhC.
4) Enzyme N6-(dihydrolipoyl)lysine <=> Enzyme N6-(lipoyl)lysine. Enzyme N6-(dihydrolipoyl)lysine + NAD+ <=> Enzyme N6-(lipoyl)lysine + NADH + H+ (R07618, EC 1.8.1.4). Catalysed by dihydrolipoyl dehydrogenase: lpd_1, lpd_2.

[Further reactions]
  (S)-Malate <=> Pyruvate + CO2. (S)-Malate + NADP+ <=> Pyruvate + CO2 + NADPH + H+ (R00216, EC 1.1.1.40). Catalysed by malate dehydrogenase (oxaloacetate-decarboxylating)(NADP+): maeB (CRYO30217_03048).
  Oxaloacetate <=> (S)-Malate. (S)-Malate + NAD+ <=> Oxaloacetate + NADH + H+ (R00342, EC 1.1.1.37). Catalysed by malate dehydrogenase: mdh (CRYO30217_00574).
  Phosphoenolpyruvate => Pyruvate. ATP + Pyruvate <=> ADP + Phosphoenolpyruvate (R00200, EC 2.7.1.40). Catalysed by pyruvate kinase: pyk (CRYO30217_00472).
  Acetate <=> Acetyl adenylate. ATP + Acetate <=> Diphosphate + Acetyl adenylate (R00316, EC 6.2.1.1). Catalysed by acetyl-CoA synthetase: acsA (CRYO30217_03454).
  Acetyl adenylate <=> Acetyl-CoA. Acetyl adenylate + CoA <=> AMP + Acetyl-CoA (R00236, EC 6.2.1.1). Catalysed by acetyl-CoA synthetase: acsA.
  Acetyl-CoA => Acetoacetyl-CoA. 2 Acetyl-CoA <=> CoA + Acetoacetyl-CoA (R00238, EC 2.3.1.9). Catalysed by acetyl-CoA C-acetyltransferase: thlA (CRYO30217_02656).
  Acetyl-CoA => Malonyl-CoA. ATP + Acetyl-CoA + HCO3- <=> ADP + Orthophosphate + Malonyl-CoA (R00742, EC 6.4.1.2). Catalysed by acetyl-CoA carboxylase, biotin carboxylase subunit: accC (CRYO30217_03144); acetyl-CoA carboxylase carboxyl transferase subunit alpha: accA (CRYO30217_02129); acetyl-CoA carboxylase carboxyl transferase subunit beta: accD (CRYO30217_00668); acetyl-CoA carboxylase biotin carboxyl carrier protein: accB (CRYO30217_03145).
  Oxaloacetate <=> Phosphoenolpyruvate. ATP + Oxaloacetate <=> ADP + Phosphoenolpyruvate + CO2 (R00341, EC 4.1.1.49). Catalysed by phosphoenolpyruvate carboxykinase (ATP): pckA (CRYO30217_00946).
  Phosphoenolpyruvate => Pyruvate. Nucleoside triphosphate + Pyruvate <=> NDP + Phosphoenolpyruvate (R02320, EC 2.7.1.40). Catalysed by pyruvate kinase: pyk.
  (S)-Malate <=> Fumarate. (S)-Malate <=> Fumarate + H2O (R01082, EC 4.2.1.2). Catalysed by fumarate hydratase, class II: fumC (CRYO30217_00639).
  Acetaldehyde <=> Acetate. Acetaldehyde + NAD+ + H2O <=> Acetate + NADH + H+ (R00710, EC 1.2.1.3). Catalysed by aldehyde dehydrogenase (NAD+): aldB (CRYO30217_00716), gucD (CRYO30217_00718), alkH (CRYO30217_02669).
  (R)-S-Lactoylglutathione => (R)-Lactate. (R)-S-Lactoylglutathione + H2O <=> Glutathione + (R)-Lactate (R01736, EC 3.1.2.6). Catalysed by hydroxyacylglutathione hydrolase: gloB_1 (CRYO30217_00897), gloC (CRYO30217_00983), gloB_3 (CRYO30217_02545).

[Modules complete in this genome]
  Pyruvate oxidation, pyruvate => acetyl-CoA (M00307)
